Pathway: Cornified envelope formation - Chryseobacterium indologenes
KEGG pathway cio04382
Organism: Chryseobacterium indologenes (Prokaryotes > Bacteria > Bacteroidota > Chryseobacterium)
Genes are placed on KEGG's reference pathway by orthology. The organism may not use every step.
Class: Organismal Systems > Development and regeneration

[Genes]
CEQ15_04970: glucosylceramidase [K01201; EC 3.2.1.45]
CEQ15_04980: glycosyl hydrolase [K01201; EC 3.2.1.45]
CEQ15_10890: aminopeptidase [K01372; EC 3.4.22.40]
CEQ15_16705: aromatic amino acid lyase [K01745; EC 4.3.1.3]
hutH (CEQ15_21565): histidine ammonia-lyase [K01745; EC 4.3.1.3]
